Organism: Rattus norvegicus (translated from human by orthology)

Regulation collected from pathway and interaction resources:
1. Ube2d1 activates [this gene product] [SIGNOR; PMID 24778252]

Target: Trim65
Identifier: D3ZY16